AGORA2 Streptococcus infantarius subsp infantarius CJ18: Bile acid metabolism
Organism: Streptococcus infantarius subsp infantarius CJ18
7 reactions and 8 genes.

1. 7alpha,12alpha-dihydroxy-3-oxochol-4-enoate hydro-lyase
   7alpha,12alpha-Dihydroxy-3-oxochol-4-enoate ⇌ Water + 12alpha-Hydroxy-3-oxochola-4,6-dienoate  (cytosol)
   Genes: eno [WP_006532639.1]

2. Glycochenodeoxycholate hydrolysis by bile salt hydrolase (EC 3.5.1.24)
   glycochenodeoxycholate + Water → chenodeoxycholate + Glycine + proton  (extracellular space)
   Genes: 1069533.5.658.peg

3. Glycocholate hydrolysis by bile salt hydrolase (EC 3.5.1.24)
   glycocholate + Water → Cholate + Glycine + proton  (extracellular space)
   Genes: 1069533.5.658.peg

4. Glycodeoxycholate hydrolysis by bile salt hydrolase (EC 3.5.1.24)
   Glycodeoxycholic Acid + Water → deoxycholic acid + Glycine + proton  (extracellular space)
   Genes: SINF_RS06260 or WP_014334925.1 or SINF_RS02900 or WP_043914574.1 or WP_014335044.1 or WP_043914799.1

5. Taurochenodeoxycholate hydrolysis by bile salt hydrolase (EC 3.5.1.24, EC 3.5.1.74)
   Water + taurochenodeoxycholate → chenodeoxycholate + proton + Taurine  (extracellular space)
   Genes: 1069533.5.658.peg

6. Taurocholate hydrolysis by bile salt hydrolase (EC 3.5.1.24)
   Water + taurocholate → Cholate + proton + Taurine  (extracellular space)
   Genes: 1069533.5.658.peg

7. Taurodeoxycholate hydrolysis by bile salt hydrolase (EC 3.5.1.24)
   Water + Taurodeoxycholic acid → deoxycholic acid + Taurine  (extracellular space)
   Genes: SINF_RS06260 or WP_014334925.1 or WP_043914574.1 or WP_014335044.1 or SINF_RS02900 or WP_043914799.1

Genes: eno, 1069533.5.658.peg, SINF_RS06260, WP_014334925.1, SINF_RS02900, WP_043914574.1, WP_014335044.1, WP_043914799.1